Organism: Prunus mume
Source: PlantRegMap
Method: promoter motif matches that lie in conserved elements or pass the FunTFBS conservation filter

Targets with a functional binding site (FunTFBS) (1):
LOC103336457

Targets with a motif in a conserved element (91):
LOC103318624, LOC103318788, LOC103319577, LOC103320023, LOC103320034, LOC103320196, LOC103320649, LOC103320941, LOC103320988, LOC103321572, LOC103321723, LOC103321757, LOC103322097, LOC103322341, LOC103322637, LOC103323138, LOC103323402, LOC103323826, LOC103324064, LOC103324343, LOC103324693, LOC103324782, LOC103325816, LOC103327148, LOC103327549,
LOC103327741, LOC103327819, LOC103327866, LOC103328118, LOC103328979, LOC103329619, LOC103329662, LOC103329892, LOC103329917, LOC103329968, LOC103330176, LOC103330396, LOC103331221, LOC103332155, LOC103332251, LOC103332455, LOC103332967, LOC103333058, LOC103333305, LOC103333386, LOC103333956, LOC103334225, LOC103334655, LOC103334812, LOC103335237,
LOC103335339, LOC103335502, LOC103336389, LOC103337059, LOC103337163, LOC103337229, LOC103337277, LOC103337871, LOC103337946, LOC103338300, LOC103338487, LOC103339210, LOC103339504, LOC103339528, LOC103339833, LOC103340057, LOC103340181, LOC103340443, LOC103340772, LOC103341223, LOC103341599, LOC103341710, LOC103342023, LOC103342029, LOC103342067,
LOC103342090, LOC103342268, LOC103342365, LOC103342373, LOC103342488, LOC103342531, LOC103342783, LOC103343097, LOC103343589, LOC103344668, LOC107880548, LOC107880803, LOC107881485, LOC107881580, psbM, TRNAF-GAA

Regulon: LOC103325553 targets
